Pathway: Two-component system - Rosistilla ulvae
KEGG pathway ruv02020
Organism: Rosistilla ulvae (Prokaryotes > Bacteria > Planctomycetota > Rosistilla)
Derived from the reference map by orthology, which does not show that the pathway is active here.
Class: Environmental Information Processing > Signal transduction

Interactions and regulation (reference wiring, genes placed by orthology)
  Orthophosphate is linked to yycG (relation type not given).
  yycG activates phoB_2 by phosphorylation.
  copR induces expression of cusB_1/cusB_2 and cusA_1/czcA_3.
  qseB induces expression of fliA and pomA.
  Bacitracin/Ramoplanin A2/Vancomycin is linked to nreB_1 (relation type not given).
  glnD activates glnB_2/glnK/glnB_3.
  Zinc cation/Lead is linked to zraS_1 (relation type not given).
  zraS_1 activates zraR_8/zraR_9/zraR_12 by phosphorylation.
  glnG_3 induces expression of glnA1/glnII.
  zraR_5 induces expression of thlA_1/thlA_2/thlA_3.
  The complex of cheA + bdlA/ctpH/pctB + cheW activates cheY_2/cheY_3/EC9_06280 [cheY] and cheB1/bvgS by phosphorylation.
  cheB1/bvgS inhibits bdlA/ctpH/pctB by demethylation.
  cheR2/bvgS activates bdlA/ctpH/pctB by methylation.
  regB activates regA by phosphorylation.
  regA induces expression of gdhB_1, EC9_24020 [ccoNO], ccoP2, appC and cydB.
  EC9_10770 [flgM] inhibits fliA.

Genes
  yycG (EC9_37650): Sensor histidine kinase YycG [K07636; EC 2.7.13.3]
  phoB_2 (EC9_36040): Phosphate regulon transcriptional regulatory protein PhoB [K07657]
  phoD (EC9_44280): Alkaline phosphatase D precursor [K01113; EC 3.1.3.1]
  EC9_04580: PhoD-like phosphatase [K01113; EC 3.1.3.1]
  pstS_1 (EC9_02780): Phosphate-binding protein PstS precursor [K02040]
  pstS_2 (EC9_28740): Phosphate-binding protein PstS precursor [K02040]
  pstS_3 (EC9_40420): Phosphate-binding protein PstS precursor [K02040]
  degP (EC9_00180): Periplasmic serine endoprotease DegP precursor [K04771; EC 3.4.21.107]
  degP1 (EC9_05560): putative periplasmic serine endoprotease DegP-like precursor [K04771; EC 3.4.21.107]
  mucD_1 (EC9_17980): putative periplasmic serine endoprotease DegP-like precursor [K04771; EC 3.4.21.107]
  mucD_2 (EC9_27830): putative periplasmic serine endoprotease DegP-like precursor [K04771; EC 3.4.21.107]
  mucD_5 (EC9_48040): putative periplasmic serine endoprotease DegP-like precursor [K04771; EC 3.4.21.107]
  mucD_6 (EC9_48610): putative periplasmic serine endoprotease DegP-like precursor [K04771; EC 3.4.21.107]
  copR (EC9_26270): Transcriptional activator protein CopR [K07665]
  cusB_1 (EC9_32080): Cation efflux system protein CusB precursor [K07798]
  cusB_2 (EC9_32150): Cation efflux system protein CusB precursor [K07798]
  cusA_1 (EC9_32100): Cation efflux system protein CusA [K07787]
  czcA_3 (EC9_32160): Cobalt-zinc-cadmium resistance protein CzcA [K07787]
  qseB (EC9_33930): Transcriptional regulatory protein QseB [K07666]
  fliA (EC9_12550): RNA polymerase sigma factor FliA [K02405]
  pomA (EC9_01810): Chemotaxis protein PomA [K02556]
  mprA_1 (EC9_02430): Response regulator MprA [K07667]
  EC9_10010: Tripartite tricarboxylate transporter family receptor [K07795]
  ctaA (EC9_37040): Heme A synthase [K02259; EC 1.17.99.9]
  mprA_4 (EC9_53060): Response regulator MprA [K07669]
  dnaA_1 (EC9_00010): Chromosomal replication initiator protein DnaA [K02313]
  dnaA_2 (EC9_41070): Chromosomal replication initiator protein DnaA [K02313]
  vanX (EC9_32480): D-alanyl-D-alanine dipeptidase [K08641; EC 3.4.13.22]
  EC9_28020: ATP:dephospho-CoA triphosphoribosyl transferase [K05966; EC 2.4.2.52]
  EC9_06610: NAD-dependent malic enzyme [K00027; EC 1.1.1.38]
  ybhF_6 (EC9_17600): putative ABC transporter ATP-binding protein YbhF [K09697; EC 7.2.2.4]
  drrA_1 (EC9_23300): Daunorubicin/doxorubicin resistance ATP-binding protein DrrA [K09697; EC 7.2.2.4]
  EC9_17610: ABC-2 family transporter protein [K09696]
  EC9_23310: ABC-2 family transporter protein [K09696]
  csrA (EC9_13250): Carbon storage regulator [K03563]
  EC9_24970: hypothetical protein [K03563]
  EC9_43770: hypothetical protein [K03563]
  des (EC9_35320): Fatty acid desaturase [K10255; EC 1.14.19.23, 1.14.19.45]
  nreB_1 (EC9_17470): Oxygen sensor histidine kinase NreB [K11617; EC 2.7.13.3]
  EC9_08600: hypothetical protein [K02651]
  EC9_49910: Flp/Fap pilin component [K02651]
  EC9_49890: SAF domain protein [K02279]
  pulD_1 (EC9_33130): Type II secretion system protein D precursor [K02280]
  pilQ_2 (EC9_49880): Type IV pilus biogenesis and competence protein PilQ precursor [K02280]
  EC9_00480: hypothetical protein [K02282]
  soj_2 (EC9_33060): Sporulation initiation inhibitor protein Soj [K02282]
  minD (EC9_49870): Septum site-determining protein MinD [K02282]
  EC9_00490: Putative conjugal transfer protein [K02283; EC 7.4.2.8]
  EC9_33070: Putative conjugal transfer protein [K02283; EC 7.4.2.8]
  EC9_35290: Putative conjugal transfer protein [K02283; EC 7.4.2.8]
  EC9_00500: Bacterial type II secretion system protein F domain protein [K12510]
  EC9_35300: Bacterial type II secretion system protein F domain protein [K12510]
  EC9_00510: Bacterial type II secretion system protein F domain protein [K12511]
  EC9_33090: Bacterial type II secretion system protein F domain protein [K12511]
  EC9_35310: Bacterial type II secretion system protein F domain protein [K12511]
  glnD (EC9_05960): Bifunctional uridylyltransferase/uridylyl-removing enzyme [K00990; EC 2.7.7.59]
  glnB_2 (EC9_05950): Nitrogen regulatory protein P-II [K04751]
  glnK (EC9_09820): Nitrogen regulatory protein P-II 2 [K04751]
  glnB_3 (EC9_53640): Nitrogen regulatory protein P-II [K04751]
  glnG_3 (EC9_39720): Nitrogen regulation protein NR(I) [K07712]
  glnA1 (EC9_34620): Glutamine synthetase 1 [K01915; EC 6.3.1.2]
  glnII (EC9_47380): Glutamine synthetase 2 [K01915; EC 6.3.1.2]
  zraS_1 (EC9_05820): Sensor protein ZraS [K07709; EC 2.7.13.3]
  zraR_8 (EC9_28490): Transcriptional regulatory protein ZraR [K07713]
  zraR_9 (EC9_30150): Transcriptional regulatory protein ZraR [K07713]
  zraR_12 (EC9_43330): Transcriptional regulatory protein ZraR [K07713]
  zraR_5 (EC9_21360): Transcriptional regulatory protein ZraR [K07714]
  thlA_1 (EC9_38160): Acetyl-CoA acetyltransferase [K00626; EC 2.3.1.9]
  thlA_2 (EC9_38480): Acetyl-CoA acetyltransferase [K00626; EC 2.3.1.9]
  thlA_3 (EC9_50280): Acetyl-CoA acetyltransferase [K00626; EC 2.3.1.9]
  rpoN (EC9_23510): RNA polymerase sigma-54 factor [K03092]
  cheR2 (EC9_45810): Chemotaxis protein methyltransferase Cher2 [K00575; EC 2.1.1.80]
  bvgS (EC9_49690): Virulence sensor protein BvgS precursor [K13924; EC 2.1.1.80, 3.1.1.61]
  bdlA (EC9_00960): Biofilm dispersion protein BdlA [K03406]
  ctpH (EC9_08720): Methyl-accepting chemotaxis protein CtpH [K03406]
  pctB (EC9_45830): Methyl-accepting chemotaxis protein PctB [K03406]
  cheW (EC9_45840): Chemotaxis protein CheW [K03408]
  cheA (EC9_45850): Chemotaxis protein CheA [K03407; EC 2.7.13.3]
  EC9_06280: response regulator PleD [K03413]
  cheY_2 (EC9_36810): Chemotaxis protein CheY [K03413]
  cheY_3 (EC9_45860): Chemotaxis protein CheY [K03413]
  cheB1 (EC9_45820): Chemotaxis response regulator protein-glutamate methylesterase of group 1 operon [K03412; EC 3.1.1.61, 3.5.1.44]
  pdtaR_1 (EC9_22650): putative transcriptional regulatory protein pdtaR [K02658]
  vfr (EC9_03040): Cyclic AMP receptor-like protein [K10914]
  ntcA (EC9_41060): Global nitrogen regulator [K10914]
  regB (EC9_25070): Sensor histidine kinase RegB [K15011; EC 2.7.13.3]
  regA (EC9_25060): Photosynthetic apparatus regulatory protein RegA [K15012]
  gdhB_1 (EC9_06010): Quinoprotein glucose dehydrogenase B precursor [K08738]
  EC9_24020: hypothetical protein [K15862; EC 7.1.1.9]
  ccoP2 (EC9_24040): Cbb3-type cytochrome c oxidase subunit CcoP2 [K00406]
  appC (EC9_31160): Cytochrome bd-II ubiquinol oxidase subunit 1 [K00425; EC 7.1.1.7]
  cydB (EC9_31170): Cytochrome bd-I ubiquinol oxidase subunit 2 [K00426; EC 7.1.1.7]
  EC9_07620: Polysaccharide biosynthesis/export protein [K01991]
  EC9_21160: Polysaccharide biosynthesis/export protein [K01991]
  yfkJ (EC9_06850): Low molecular weight protein-tyrosine-phosphatase YfkJ [K25307; EC 3.1.3.48]
  wecB (EC9_31220): UDP-N-acetylglucosamine 2-epimerase [K01791; EC 5.1.3.14]
  EC9_10770: Anti-sigma-28 factor, FlgM [K02398]
